Protein modification > glycosylation > N-linked glycosylation > oligosaccharyl transferase (OST) complex > component OST3/6
Glycine max, MapMan bin assignment (PLAZA 5.0)

Identifier: 18.1.1.5.3
Parent bin: Protein modification > glycosylation > N-linked glycosylation > oligosaccharyl transferase (OST) complex

Genes assigned to this bin (2):
- LOC100789480 (probable dolichyl-diphosphooligosaccharide--protein glycosyltransferase subunit 3B)
- LOC100793228 (oligosaccharide transmembrane transporter)
